Organism: Kaistia hirudinis. Proteins placed by automatic annotation (unreviewed entries).

Sub-pathway: (R)-lactate from methylglyoxal
Step 1 of 2: lactoylglutathione lyase (EC 4.4.1.5). Genes: GGR25_002830 (A0A840AN79)
  (R)-S-lactoylglutathione = methylglyoxal + glutathione [RHEA:19069]
Step 2 of 2: hydroxyacylglutathione hydrolase (EC 3.1.2.6). Genes: gloB (GGR25_002680, A0A840AMS3)
  an S-(2-hydroxyacyl)glutathione + H2O = a 2-hydroxy carboxylate + glutathione + H(+) [RHEA:21864]

Pathway: methylglyoxal degradation (secondary metabolite metabolism) in Kaistia hirudinis.
